Pathway: Carbon fixation pathways in prokaryotes - Metallosphaera hakonensis JCM 8857 = DSM 7519
KEGG pathway mhk00720
Organism: Metallosphaera hakonensis JCM 8857 = DSM 7519 (Prokaryotes > Archaea > Thermoproteota > Metallosphaera)
Projected from a reference pathway through KEGG orthologs, so not all of it need apply to this organism.
Class: Metabolism > Energy metabolism

Carbon fixation is an important pathway for autotrophs living in various environments. Plants and cyanobacteria fix CO2 as organic compounds using solar energy mainly by the reductive pentose phosphate cycle (also called Calvin cycle, Calvin-Benson cycle, or Calvin-Benson-Bassham cycle). There are, at least, five additional carbon fixation pathways known to exist in autotrophic bacteria and archaea, which differ in reducing compounds, energy source, and oxygen sensitivity of enzymes. (i) The reductive citric acid cycle (Arnon-Buchanan cycle) is found in microaerophiles and anaerobes, such as green sulfur bacteria. In one complete turn of this cycle, four molecules of CO2 are fixed by the enzymes that are sensitive to oxygen, resulting in the production of one molecule of oxaloacetate, which is itself an intermediate of the cycle. (ii) The reductive acetyl-CoA pathway (Wood-Ljungdahl pathway) is found in strictly anaerobic bacteria and archaea (Proteobacteria, Planctomycetes, Spirochaetes, and Euryarchaeota), some of which are methane-forming. A bifunctional enzyme, carbon monoxide dehydrogenase/acetyl-CoA synthase, catalyzes the reactions from CO2 to CO and from CO2 to a methyl group, and then to generate acetyl-CoA. (iii) The 3-hydroxypropionate bicycle is found in some green non-sulphur bacteria of the family Chloroflexaceae. In one complete turn of this bicycle, three molecules of bicarbonate are converted into one molecule of pyruvate. In addition, this bicycle provides the secondary benefit of useful intermediates for biosynthesis: acetyl-CoA, glyoxylate, and succinyl-CoA. (iv) The hydroxypropionate-hydroxybutyrate cycle is found in aerobic Crenarchaeota, Acidianus, Metallosphaera, and Sulfolobales. Some of the intermediates and the carboxylation reactions are the same as in the 3-hydroxypropionate bicycle. One complete turn of this cycle generates two molecules of acetyl-CoA, one of which is reutilized in the the cycle and the other is removed for cell material biosynthesis. (v) The dicarboxylate-hydroxybutyrate cycle was named after its intermediates: succinate (a kind of dicarboxylate) and hydroxybutyrate. This cycle has been found only in Ignicoccus hospitals, a strictly anaerobic hyperthermophilic archaea. Recent genome study suggests that this cycle may exist in Desulfurococcales (to which Ignicoccus belongs) and Thermoproteales (a taxon close to the origin of archaea). The first half of the cycle, from acetyl-CoA to succinate-CoA, corresponds to the reductive citric acid cycle and the latter half of the cycle, from succinate-CoA to two molecules of acetyl-CoA, corresponds to the hydroxypropionate-hydroxybutyrate cycle.

[Hydroxypropionate-hydroxybutylate cycle (module M00375, complete in this genome)]
Step 1: Acetyl-CoA => Malonyl-CoA. ATP + Acetyl-CoA + HCO3- <=> ADP + Orthophosphate + Malonyl-CoA (R00742, EC 6.4.1.2). Catalysed by acetyl-CoA/propionyl-CoA carboxylase: DFR87_06075; acetyl-CoA/propionyl-CoA carboxylase: DFR87_11880; biotin carboxyl carrier protein: DFR87_06070.
Step 2: Malonyl-CoA => 3-Oxopropanoate. 3-Oxopropanoate + CoA + NADP+ <=> Malonyl-CoA + NADPH + H+ (R00740, EC 1.2.1.75). Catalysed by malonyl-CoA/succinyl-CoA reductase (NADPH): asd (DFR87_03300).
Step 3: 3-Oxopropanoate => 3-Hydroxypropanoate. 3-Hydroxypropanoate + NADP+ <=> 3-Oxopropanoate + NADPH + H+ (R09289, EC 1.1.1.298). Catalysed by 3-hydroxypropionate dehydrogenase (NADP+): DFR87_08540.
Step 4: 3-Hydroxypropanoate => 3-Hydroxypropionyl-CoA. 3-Hydroxypropionyl-CoA + Diphosphate + AMP <=> 3-Hydroxypropanoate + CoA + ATP (R09286, EC 6.2.1.36). Catalysed by 3-hydroxypropionyl-coenzyme A synthetase: acs (DFR87_11465).
Step 5: 3-Hydroxypropionyl-CoA => Propenoyl-CoA. 3-Hydroxypropionyl-CoA <=> Propenoyl-CoA + H2O (R03045, EC 4.2.1.116). Catalysed by 3-hydroxypropionyl-coenzyme A dehydratase: DFR87_08490.
Step 6: Propenoyl-CoA => Propanoyl-CoA. Propanoyl-CoA + NADP+ <=> Propenoyl-CoA + NADPH + H+ (R00919, EC 1.3.1.84). Catalysed by acryloyl-coenzyme A reductase: DFR87_11745.
Step 7: Propanoyl-CoA => (S)-Methylmalonyl-CoA. ATP + Propanoyl-CoA + HCO3- <=> ADP + Orthophosphate + (S)-Methylmalonyl-CoA (R01859, EC 6.4.1.3). Catalysed by acetyl-CoA/propionyl-CoA carboxylase: DFR87_06075; acetyl-CoA/propionyl-CoA carboxylase: DFR87_11880; biotin carboxyl carrier protein: DFR87_06070.
Step 8: (S)-Methylmalonyl-CoA => (R)-Methylmalonyl-CoA. (R)-Methylmalonyl-CoA <=> (S)-Methylmalonyl-CoA (R02765, EC 5.1.99.1). Catalysed by methylmalonyl-CoA/ethylmalonyl-CoA epimerase: mce (DFR87_02925).
Step 9: (R)-Methylmalonyl-CoA <=> Succinyl-CoA (R00833, EC 5.4.99.2). Catalysed by methylmalonyl-CoA mutase, N-terminal domain: DFR87_02920; methylmalonyl-CoA mutase, C-terminal domain: DFR87_08210.
Step 10: Succinyl-CoA => Succinate semialdehyde. Succinyl-CoA + NADPH + H+ <=> Succinate semialdehyde + NADP+ + CoA (R09280, EC 1.2.1.76). Catalysed by malonyl-CoA/succinyl-CoA reductase (NADPH): asd; succinyl-CoA reductase: DFR87_09790, DFR87_12125.
Step 11: Succinate semialdehyde => 4-Hydroxybutanoic acid. 4-Hydroxybutanoic acid + NADP+ <=> Succinate semialdehyde + H+ + NADPH (R09281, EC 1.1.1.-). Catalysed by succinate semialdehyde reductase (NADPH): DFR87_11755.
Step 12: 4-Hydroxybutanoic acid => 4-Hydroxybutyryl-CoA. 4-Hydroxybutanoic acid + ATP + CoA <=> 4-Hydroxybutyryl-CoA + AMP + Diphosphate (R09279, EC 6.2.1.40). Catalysed by 4-hydroxybutyrate---CoA ligase (AMP-forming): DFR87_04145; 4-hydroxybutyrate---CoA ligase (AMP-forming): DFR87_11765; 4-hydroxybutyrate---CoA ligase (AMP-forming): DFR87_04415.
Step 13: 4-Hydroxybutyryl-CoA => Crotonoyl-CoA. 4-Hydroxybutyryl-CoA <=> Crotonoyl-CoA + H2O (R10782, EC 4.2.1.120). Catalysed by 4-hydroxybutyryl-CoA dehydratase / vinylacetyl-CoA-Delta-isomerase: DFR87_12060.
Step 14: Crotonoyl-CoA => (S)-3-Hydroxybutanoyl-CoA. (S)-3-Hydroxybutanoyl-CoA <=> Crotonoyl-CoA + H2O (R03026, EC 4.2.1.17). Catalysed by enoyl-CoA hydratase / 3-hydroxyacyl-CoA dehydrogenase: DFR87_04185, DFR87_04390, DFR87_11760.
Step 15: (S)-3-Hydroxybutanoyl-CoA => Acetoacetyl-CoA. (S)-3-Hydroxybutanoyl-CoA + NAD+ <=> Acetoacetyl-CoA + NADH + H+ (R01975, EC 1.1.1.35). Catalysed by enoyl-CoA hydratase / 3-hydroxyacyl-CoA dehydrogenase: DFR87_04185, DFR87_04390, DFR87_11760.
Step 16: Acetoacetyl-CoA => Acetyl-CoA. 2 Acetyl-CoA <=> CoA + Acetoacetyl-CoA (R00238, EC 2.3.1.9). Catalysed by acetyl-CoA C-acetyltransferase: DFR87_03020, DFR87_04160, DFR87_04375, DFR87_05445, DFR87_05450, DFR87_10455, DFR87_12260.

[Dicarboxylate-hydroxybutyrate cycle (module M00374, complete in this genome)]
Step 1: Acetyl-CoA => Pyruvate. 2 Reduced ferredoxin + Acetyl-CoA + CO2 + 2 H+ <=> 2 Oxidized ferredoxin + Pyruvate + CoA (R01196, EC 1.2.7.1, 1.2.7.11). Catalysed by pyruvate ferredoxin oxidoreductase alpha subunit: DFR87_04615, DFR87_05210; pyruvate ferredoxin oxidoreductase beta subunit: DFR87_04620, DFR87_05205; pyruvate ferredoxin oxidoreductase delta subunit: DFR87_04610, DFR87_05215; pyruvate ferredoxin oxidoreductase gamma subunit: DFR87_04605, DFR87_05220; 2-oxoglutarate/2-oxoacid ferredoxin oxidoreductase subunit alpha: DFR87_04800; 2-oxoglutarate/2-oxoacid ferredoxin oxidoreductase subunit beta: DFR87_04795.
Step 2: Pyruvate => Phosphoenolpyruvate. ATP + Pyruvate + H2O <=> AMP + Phosphoenolpyruvate + Orthophosphate (R00199, EC 2.7.9.2). Catalysed by pyruvate, water dikinase: DFR87_04040, ppsA (DFR87_10200).
Step 3: Phosphoenolpyruvate => Oxaloacetate. Orthophosphate + Oxaloacetate <=> H2O + Phosphoenolpyruvate + CO2 (R00345, EC 4.1.1.31). Catalysed by phosphoenolpyruvate carboxylase: DFR87_03645.
Step 4: Oxaloacetate => (S)-Malate. (S)-Malate + NAD+ <=> Oxaloacetate + NADH + H+ (R00342, EC 1.1.1.37). Catalysed by malate dehydrogenase: DFR87_03910.
Step 5: (S)-Malate <=> Fumarate. (S)-Malate <=> Fumarate + H2O (R01082, EC 4.2.1.2). Catalysed by fumarate hydratase subunit alpha: DFR87_12130; fumarate hydratase subunit beta: DFR87_12135; fumarate hydratase, class II: DFR87_11430.
Step 6: Fumarate <=> Succinate. Quinone + Succinate <=> Hydroquinone + Fumarate (R02164, EC 1.3.5.1). Catalysed by succinate dehydrogenase flavoprotein subunit: DFR87_03130, DFR87_12140; succinate dehydrogenase iron-sulfur subunit: DFR87_03125, sdhB (DFR87_12155); succinate dehydrogenase cytochrome b subunit: DFR87_03120, DFR87_12145; succinate dehydrogenase membrane anchor subunit: DFR87_12150; succinate dehydrogenase subunit D: DFR87_03115.
Step 7: Succinate => Succinyl-CoA. ATP + Succinate + CoA <=> ADP + Orthophosphate + Succinyl-CoA (R00405, EC 6.2.1.5). Catalysed by succinyl-CoA synthetase alpha subunit: sucD (DFR87_10785); succinyl-CoA synthetase beta subunit: DFR87_10790.
Step 8: Succinyl-CoA => Succinate semialdehyde. Reaction R09280 (asd, DFR87_09790, DFR87_12125), as in step 10 of module M00375.
Step 9: Succinate semialdehyde => 4-Hydroxybutanoic acid. Reaction R09281 (DFR87_11755), as in step 11 of module M00375.
Step 10: 4-Hydroxybutanoic acid => 4-Hydroxybutyryl-CoA. Reaction R09279 (DFR87_04145, DFR87_11765, DFR87_04415), as in step 12 of module M00375.
Step 11: 4-Hydroxybutyryl-CoA => Crotonoyl-CoA. Reaction R10782 (DFR87_12060), as in step 13 of module M00375.
Step 12: Crotonoyl-CoA => (S)-3-Hydroxybutanoyl-CoA. Reaction R03026 (DFR87_04185, DFR87_04390, DFR87_11760), as in step 14 of module M00375.
Step 13: (S)-3-Hydroxybutanoyl-CoA => Acetoacetyl-CoA. Reaction R01975 (DFR87_04185, DFR87_04390, DFR87_11760), as in step 15 of module M00375.
Step 14: Acetoacetyl-CoA => Acetyl-CoA. Reaction R00238 (DFR87_03020, DFR87_04160, DFR87_04375, DFR87_05445, DFR87_05450, DFR87_10455, DFR87_12260), as in step 16 of module M00375.

[Reductive citrate cycle (Arnon-Buchanan cycle) (module M00173, partly present)]
Step 1: Acetyl-CoA => Pyruvate. Reaction R01196 (DFR87_04615, DFR87_05210, DFR87_04620, DFR87_05205, DFR87_04610, DFR87_05215, DFR87_04605, DFR87_05220, DFR87_04800, DFR87_04795), as in step 1 of module M00374.
Step 2: Pyruvate => Phosphoenolpyruvate. Reaction R00199 (DFR87_04040, ppsA), as in step 2 of module M00374.
Step 3: Phosphoenolpyruvate => Oxaloacetate. Reaction R00345 (DFR87_03645), as in step 3 of module M00374.
Step 4: Oxaloacetate => (S)-Malate. Reaction R00342 (DFR87_03910), as in step 4 of module M00374.
Step 5: (S)-Malate <=> Fumarate. Reaction R01082 (DFR87_12130, DFR87_12135, DFR87_11430), as in step 5 of module M00374.
Step 6: Fumarate <=> Succinate. Reaction R02164 (DFR87_03130, DFR87_12140, DFR87_03125, sdhB, DFR87_03120, DFR87_12145, DFR87_12150, DFR87_03115), as in step 6 of module M00374.
Step 7: Succinate => Succinyl-CoA. Reaction R00405 (sucD, DFR87_10790), as in step 7 of module M00374.
Step 8: Succinyl-CoA => 2-Oxoglutarate. 2 Reduced ferredoxin + Succinyl-CoA + CO2 + 2 H+ <=> 2 Oxidized ferredoxin + 2-Oxoglutarate + CoA (R01197, EC 1.2.7.11, 1.2.7.3). Catalysed by 2-oxoglutarate/2-oxoacid ferredoxin oxidoreductase subunit alpha: DFR87_04800; 2-oxoglutarate/2-oxoacid ferredoxin oxidoreductase subunit beta: DFR87_04795.
Step 9: 2-Oxoglutarate => Isocitrate. Isocitrate + NADP+ <=> 2-Oxoglutarate + CO2 + NADPH + H+ (R00267, EC 1.1.1.42). Catalysed by isocitrate dehydrogenase: DFR87_03270.
Step 10: Isocitrate => cis-Aconitate. Isocitrate <=> cis-Aconitate + H2O (R01900, EC 4.2.1.3). Catalysed by aconitate hydratase: acnA (DFR87_11400).
Step 11: cis-Aconitate => Citrate. Citrate <=> cis-Aconitate + H2O (R01325, EC 4.2.1.3). Catalysed by aconitate hydratase: acnA.
Step 12: Citrate => (3S)-Citryl-CoA. Reaction R01322. No gene is listed for this step.
Step 13: (3S)-Citryl-CoA => Oxaloacetate + Acetyl-CoA. Reaction R00354. No gene is listed for this step.

[Further reactions]
Acetate => Acetyl-CoA. ATP + Acetate + CoA <=> AMP + Diphosphate + Acetyl-CoA (R00235, EC 6.2.1.1). Catalysed by acetyl-CoA synthetase: DFR87_05465, DFR87_12270, acs (DFR87_12345).

[Compounds on the reference map, across all species]
CO2; Pyruvate; Acetyl-CoA; 2-Oxoglutarate; Acetate; Oxaloacetate; Succinate; Glyoxylate; Formate; Phosphoenolpyruvate; Malonyl-CoA; Succinyl-CoA; Propanoyl-CoA; Tetrahydrofolate; Fumarate; 5,10-Methylenetetrahydrofolate; (S)-Malate; Citrate; 3-Oxopropanoate; Acetyl phosphate; Succinate semialdehyde; 10-Formyltetrahydrofolate; CO; HCO3-; Isocitrate; Acetoacetyl-CoA; cis-Aconitate; 5-Methyltetrahydrofolate; 5,10-Methenyltetrahydrofolate; (3S)-Citryl-CoA; (S)-Methylmalonyl-CoA; Crotonoyl-CoA; Propenoyl-CoA; 4-Hydroxybutanoic acid; (3S)-Citramalyl-CoA; 3-Hydroxypropanoate; (S)-3-Hydroxybutanoyl-CoA; (R)-Methylmalonyl-CoA; L-Malyl-CoA; 3-Hydroxypropionyl-CoA; L-erythro-3-Methylmalyl-CoA; 2-Methylfumaryl-CoA; 4-Hydroxybutyryl-CoA; 3-Methylfumaryl-CoA

[Modules complete in this genome]
Dicarboxylate-hydroxybutyrate cycle (M00374)
Hydroxypropionate-hydroxybutylate cycle (M00375)

[Related pathways]
Carbon fixation by Calvin cycle
